# External stimuli response > toxic compounds

Organism: Olea europaea
Source: MapMan bin assignment (PLAZA 5.0)

External stimuli response > toxic compounds > heavy metal (10):
- Oeu060552.1
- Oeu011407.1
- Oeu024912.1
- Oeu051437.1
- Oeu036147.1
- Oeu051930.1
- Oeu007792.1
- Oeu037948.1
- Oeu049244.1
- Oeu053915.1

External stimuli response > toxic compounds > arsenic (11):
Oeu017238.1, Oeu019873.1, Oeu019877.1, Oeu035158.1, Oeu038757.1, Oeu041092.2, Oeu041093.1, Oeu058472.2, Oeu060072.1, Oeu060372.1, Oeu064643.1

Identifier: 26.7
Parent bin: External stimuli response
Child terms with annotated genes: External stimuli response > toxic compounds > heavy metal (10); External stimuli response > toxic compounds > arsenic (11)
